N-acetylneuraminate metabolism in Sarcophilus harrisii

Class: Amino-sugar metabolism. Proteins placed by automatic annotation (unreviewed entries).

Member: N-acylneuraminate cytidylyltransferase (EC 2.7.7.43). Genes: CMAS (G3WLL9)
  an N-acylneuraminate + CTP = a CMP-N-acyl-beta-neuraminate + diphosphate [RHEA:11344]
Member: CMP-N-acetylneuraminate monooxygenase (EC 1.14.18.2). Genes: LOC100929712 (G3VG75)
  CMP-N-acetyl-beta-neuraminate + 2 Fe(II)-[cytochrome b5] + O2 + 2 H(+) = CMP-N-glycoloyl-beta-neuraminate + 2 Fe(III)-[cytochrome b5] + H2O [RHEA:16145]
